Coenzyme A biosynthesis in Antarcticibacterium flavum

Class: Cofactor biosynthesis. Proteins placed by automatic annotation (unreviewed entries).

Sub-pathway: CoA from (R)-pantothenate
Step 1 of 5: pantothenate kinase (EC 2.7.1.33). Genes: coaX (FHG64_07715, A0A5B7X3N9)
  (R)-pantothenate + ATP = (R)-4'-phosphopantothenate + ADP + H(+) [RHEA:16373]
Step 3 of 5: phosphopantothenoylcysteine decarboxylase (EC 4.1.1.36); phosphopantothenate--cysteine ligase (CTP) (EC 6.3.2.5). Genes: coaBC (FHG64_14480, A0A5B7X5P2)
  N-[(R)-4-phosphopantothenoyl]-L-cysteine + H(+) = (R)-4'-phosphopantetheine + CO2 [RHEA:16793]
  (R)-4'-phosphopantothenate + L-cysteine + CTP = N-[(R)-4-phosphopantothenoyl]-L-cysteine + CMP + diphosphate + H(+) [RHEA:19397]
Step 4 of 5: pantetheine-phosphate adenylyltransferase (EC 2.7.7.3). Genes: coaD (FHG64_13925, A0A5B7X5R1)
  (R)-4'-phosphopantetheine + ATP + H(+) = 3'-dephospho-CoA + diphosphate [RHEA:19801]
Step 5 of 5: dephospho-CoA kinase (EC 2.7.1.24). Genes: coaE (FHG64_14510, A0A5B7X614)
  3'-dephospho-CoA + ATP = ADP + CoA + H(+) [RHEA:18245]
